# Exopolysaccharide biosynthesis - Treponema brennaborense
KEGG pathway tbe00543
Organism: Treponema brennaborense (Prokaryotes > Bacteria > Spirochaetota > Treponema)
Projected from a reference pathway through KEGG orthologs, so not all of it need apply to this organism.
Only part of this genome's gene assignments is listed here.
Class: Metabolism > Glycan biosynthesis and metabolism

Genes:
- Trebr_2309: serine O-acetyltransferase [K00640; EC 2.3.1.30]
- Trebr_0975: UDP-GlcNAc:undecaprenyl-phosphate/decaprenyl-phosphate GlcNAc-1-phosphate transferase [K02851; EC 2.7.8.33, 2.7.8.35]
